Menaquinone biosynthesis in Pyxidicoccus fallax

Class: Quinol/quinone metabolism. Proteins placed by automatic annotation (unreviewed entries).

Sub-pathway: menaquinol from 1,4-dihydroxy-2-naphthoate
Step 1 of 2: 1,4-dihydroxy-2-naphthoate polyprenyltransferase (EC 2.5.1.74). Genes: menA (HG543_30475, A0A848LN77)
  an all-trans-polyprenyl diphosphate + 1,4-dihydroxy-2-naphthoate + H(+) = a 2-demethylmenaquinol + CO2 + diphosphate [RHEA:26478]
Step 2 of 2: demethylmenaquinone methyltransferase (EC 2.1.1.163). Genes: ubiE (HG543_31095, A0A848LNV4)
  a 2-demethylmenaquinol + S-adenosyl-L-methionine = a menaquinol + S-adenosyl-L-homocysteine + H(+) [RHEA:42640]

Not placed at a step:
Member: o-succinylbenzoate synthase (EC 4.2.1.113). Genes: menC (HG543_30470, A0A848LNB1)
  (1R,6R)-6-hydroxy-2-succinyl-cyclohexa-2,4-diene-1-carboxylate = 2-succinylbenzoate + H2O [RHEA:10196]
Member: o-succinylbenzoate--CoA ligase (EC 6.2.1.26). Genes: menE (HG543_30465, A0A848LNA1)
  2-succinylbenzoate + ATP + CoA = 2-succinylbenzoyl-CoA + AMP + diphosphate [RHEA:17009]
Member: 2-succinyl-5-enolpyruvyl-6-hydroxy-3-cyclohexene-1-carboxylic-acid synthase (EC 2.2.1.9). Genes: menD (HG543_30485, A0A848LNH4)
  isochorismate + 2-oxoglutarate + H(+) = 5-enolpyruvoyl-6-hydroxy-2-succinyl-cyclohex-3-ene-1-carboxylate + CO2 [RHEA:25593]
Member: 2-succinyl-6-hydroxy-2,4-cyclohexadiene-1-carboxylate synthase (EC 4.2.99.20). Genes: menH (HG543_30480, A0A848LNC8)
  5-enolpyruvoyl-6-hydroxy-2-succinyl-cyclohex-3-ene-1-carboxylate = (1R,6R)-6-hydroxy-2-succinyl-cyclohexa-2,4-diene-1-carboxylate + pyruvate [RHEA:25597]
Member: 1,4-dihydroxy-2-naphthoyl-CoA synthase (EC 4.1.3.36). Genes: menB (HG543_29970, A0A848LMX6)
  2-succinylbenzoyl-CoA + H(+) = 1,4-dihydroxy-2-naphthoyl-CoA + H2O [RHEA:26562]
Other members. Genes: HG543_41950 (A0A848LUW3), HG543_41960 (A0A848LVQ3)
